Organism: Streptomyces paludis. Proteins placed by automatic annotation (unreviewed entries).

Sub-pathway: CDP-diacylglycerol from sn-glycerol 3-phosphate
Step 3 of 3: phosphatidate cytidylyltransferase (EC 2.7.7.41). Genes: DVK44_26030 (A0A345HV38)
  a 1,2-diacyl-sn-glycero-3-phosphate + CTP + H(+) = a CDP-1,2-diacyl-sn-glycerol + diphosphate [RHEA:16229]

Pathway: CDP-diacylglycerol biosynthesis (phospholipid metabolism) in Streptomyces paludis.
